L-isoleucine biosynthesis in Aquisalimonas asiatica

Class: Amino-acid biosynthesis. Proteins placed by automatic annotation (unreviewed entries).

Sub-pathway: 2-oxobutanoate from L-threonine
Step 1 of 1: threonine ammonia-lyase (EC 4.3.1.19). Genes: ilvA (SAMN04488052_11340, A0A1H8VKM6)
  L-threonine = 2-oxobutanoate + NH4(+) [RHEA:22108]

Sub-pathway: L-isoleucine from 2-oxobutanoate
Step 1 of 4: acetolactate synthase (EC 2.2.1.6). Genes: SAMN04488052_101920 (A0A1H8R0U3), SAMN04488052_11435 (A0A1H8VPU7)
  2 pyruvate + H(+) = (2S)-2-acetolactate + CO2 [RHEA:25249]
Step 2 of 4: ketol-acid reductoisomerase (NADP(+)) (EC 1.1.1.86); ketol-acid reductoisomerase [NAD(P)(+)] (EC 1.1.1.383). Genes: ilvC (SAMN04488052_101919, A0A1H8R1P0)
  (2R)-2,3-dihydroxy-3-methylbutanoate + NADP(+) = (2S)-2-acetolactate + NADPH + H(+) [RHEA:22068]
  (2R,3R)-2,3-dihydroxy-3-methylpentanoate + NADP(+) = (S)-2-ethyl-2-hydroxy-3-oxobutanoate + NADPH + H(+) [RHEA:13493]
Step 3 of 4: dihydroxy-acid dehydratase (EC 4.2.1.9). Genes: ilvD (SAMN04488052_104349, A0A1H8TP12)
  (2R)-2,3-dihydroxy-3-methylbutanoate = 3-methyl-2-oxobutanoate + H2O [RHEA:24809]
  (2R,3R)-2,3-dihydroxy-3-methylpentanoate = (S)-3-methyl-2-oxopentanoate + H2O [RHEA:27694]
Step 4 of 4: branched-chain-amino-acid transaminase (EC 2.6.1.42). Genes: ilvE (SAMN04488052_11286, A0A1H8VHH0)
  L-leucine + 2-oxoglutarate = 4-methyl-2-oxopentanoate + L-glutamate [RHEA:18321]
  L-isoleucine + 2-oxoglutarate = (S)-3-methyl-2-oxopentanoate + L-glutamate [RHEA:24801]
  L-valine + 2-oxoglutarate = 3-methyl-2-oxobutanoate + L-glutamate [RHEA:24813]
